Glycerol degradation via glycerol kinase pathway in Acanthaster planci

Class: Polyol metabolism. Proteins placed by automatic annotation (unreviewed entries).

Sub-pathway: sn-glycerol 3-phosphate from glycerol
Step 1 of 1: glycerol kinase (EC 2.7.1.30). Genes: LOC110984962 (A0A8B7Z6Q3)
  glycerol + ATP = sn-glycerol 3-phosphate + ADP + H(+) [RHEA:21644]
